Phosphatidylglycerol biosynthesis in Galerina marginata CBS 339.88

Class: Phospholipid metabolism. Proteins placed by automatic annotation (unreviewed entries).

Sub-pathway: phosphatidylglycerol from CDP-diacylglycerol
Step 1 of 2: CDP-diacylglycerol--glycerol-3-phosphate 1-phosphatidyltransferase (EC 2.7.8.5). Genes: GALMADRAFT_1036264 (A0A067SP89)
  a CDP-1,2-diacyl-sn-glycerol + sn-glycerol 3-phosphate = a 1,2-diacyl-sn-glycero-3-phospho-(1'-sn-glycero-3'-phosphate) + CMP + H(+) [RHEA:12593]
